Proline biosynthesis in Lacipirellula parvula PX69

Genome GCF_009177095.1 (Planctomycetota); 3 of 4 orthologous groups present.

- ProB, Glutamate 5-kinase (COG0263; EC 2.7.2.11): PLANPX_RS21830 (WP_172992238.1, 382 aa)
- ProA, Gamma-glutamyl phosphate reductase (COG0014; EC 1.2.1.41): PLANPX_RS05840 (WP_152097829.1, 429 aa)
- ProC, Pyrroline-5-carboxylate reductase (COG0345; EC 1.5.1.2): PLANPX_RS20480 (WP_152100525.1, 269 aa)
Not found in this genome: OCDMu (COG2423)
